UDP-alpha-D-xylose biosynthesis in Pusillimonas noertemannii

Class: Nucleotide-sugar biosynthesis. Proteins placed by automatic annotation (unreviewed entries).

Other members. Genes: C7440_2533 (A0A2U1CLA9)
